Dimethylallyl diphosphate biosynthesis in Kutzneria viridogrisea DSM 43870

Class: Isoprenoid biosynthesis. Proteins placed by automatic annotation (unreviewed entries).

Sub-pathway: dimethylallyl diphosphate from (2E)-4-hydroxy-3-methylbutenyl diphosphate
Step 1 of 1: 4-hydroxy-3-methylbut-2-enyl diphosphate reductase (EC 1.17.7.4). Genes: ispH (KALB_680, W5VZX5), ispH (KALB_896, W5W0G6)
  dimethylallyl diphosphate + 2 oxidized [2Fe-2S]-[ferredoxin] + H2O = (2E)-4-hydroxy-3-methylbut-2-enyl diphosphate + 2 reduced [2Fe-2S]-[ferredoxin] + 2 H(+) [RHEA:24825]
  isopentenyl diphosphate + 2 oxidized [2Fe-2S]-[ferredoxin] + H2O = (2E)-4-hydroxy-3-methylbut-2-enyl diphosphate + 2 reduced [2Fe-2S]-[ferredoxin] + 2 H(+) [RHEA:24488]

Sub-pathway: dimethylallyl diphosphate from isopentenyl diphosphate
Step 1 of 1: isopentenyl-diphosphate Delta-isomerase (EC 5.3.3.2). Genes: idi (KALB_5146, W5WBG6)
  isopentenyl diphosphate = dimethylallyl diphosphate [RHEA:23284]
